Organism: Aureococcus anophagefferens. Proteins placed by automatic annotation (unreviewed entries).

Sub-pathway: L-valine from pyruvate
Step 1 of 4: acetolactate synthase (EC 2.2.1.6). Genes: ilvB (AuanCp062, C6KIN9), ilvH (AuanCp101, C6KIS8)
  2 pyruvate + H(+) = (2S)-2-acetolactate + CO2 [RHEA:25249]
Step 3 of 4: dihydroxy-acid dehydratase (EC 4.2.1.9). Genes: AURANDRAFT_54952 (F0YIV0)
  (2R)-2,3-dihydroxy-3-methylbutanoate = 3-methyl-2-oxobutanoate + H2O [RHEA:24809]
  (2R,3R)-2,3-dihydroxy-3-methylpentanoate = (S)-3-methyl-2-oxopentanoate + H2O [RHEA:27694]

Not placed at a step:
Other members. Genes: AURANDRAFT_53694 (F0Y9L7)

Pathway: L-valine biosynthesis (amino-acid biosynthesis) in Aureococcus anophagefferens.
